Pathway: Caprolactam degradation - Woeseia oceani
KEGG pathway woc00930
Organism: Woeseia oceani (Prokaryotes > Bacteria > other Gammaproteobacteria > Woeseia)
The steps and any description are KEGG's general ones. This genome's genes are matched to them by orthology.
Class: Metabolism > Xenobiotics biodegradation and metabolism

Reactions:
epsilon-Caprolactone => 6-Hydroxyhexanoic acid. epsilon-Caprolactone + H2O <=> 6-Hydroxyhexanoic acid (R03751, EC 3.1.1.83). Catalysed by epsilon-lactone hydrolase: BA177_14650.
5-Carboxy-2-pentenoyl-CoA => (3S)-3-Hydroxyadipyl-CoA. 5-Carboxy-2-pentenoyl-CoA + H2O <=> (3S)-3-Hydroxyadipyl-CoA (R06942, EC 4.2.1.17). Catalysed by 3-hydroxyacyl-CoA dehydrogenase / enoyl-CoA hydratase / 3-hydroxybutyryl-CoA epimerase: BA177_11755, BA177_09450.
(3S)-3-Hydroxyadipyl-CoA => 3-Oxoadipyl-CoA. (3S)-3-Hydroxyadipyl-CoA + NAD+ <=> 3-Oxoadipyl-CoA + NADH + H+ (R06941, EC 1.1.1.35). Catalysed by 3-hydroxyacyl-CoA dehydrogenase / enoyl-CoA hydratase / 3-hydroxybutyryl-CoA epimerase: BA177_11755, BA177_09450.
Cyclohexane => Cyclohexanol. Cyclohexane + Oxygen + NADH + H+ <=> Cyclohexanol + NAD+ + H2O (R06945, EC 1.14.15.3). Catalysed by alkane 1-monooxygenase: BA177_08740.
